Organism: Tengunoibacter tsumagoiensis. Proteins placed by automatic annotation (unreviewed entries).

Sub-pathway: (R)-pantoate from 3-methyl-2-oxobutanoate
Step 1 of 2: 3-methyl-2-oxobutanoate hydroxymethyltransferase (EC 2.1.2.11). Genes: panB (KTT_32580, A0A402A2X2)
  (6R)-5,10-methylene-5,6,7,8-tetrahydrofolate + 3-methyl-2-oxobutanoate + H2O = 2-dehydropantoate + (6S)-5,6,7,8-tetrahydrofolate [RHEA:11824]

Sub-pathway: beta-alanine from L-aspartate
Step 1 of 1: aspartate 1-decarboxylase (EC 4.1.1.11). Genes: panD (KTT_06460, A0A401ZVB7)
  L-aspartate + H(+) = beta-alanine + CO2 [RHEA:19497]

Sub-pathway: (R)-pantothenate from (R)-pantoate and beta-alanine
Step 1 of 1: pantoate--beta-alanine ligase (AMP-forming) (EC 6.3.2.1). Genes: panC_1 (KTT_32570, A0A402A2M4), panC_2 (KTT_40120, A0A402A4T0)
  (R)-pantoate + beta-alanine + ATP = (R)-pantothenate + AMP + diphosphate + H(+) [RHEA:10912]

Pathway: (R)-pantothenate biosynthesis (cofactor biosynthesis) in Tengunoibacter tsumagoiensis.
